(S)-3-hydroxy-3-methylglutaryl-CoA degradation in Mycetohabitans endofungorum

Class: Metabolic intermediate metabolism. Proteins placed by automatic annotation (unreviewed entries).

Sub-pathway: acetoacetate from (S)-3-hydroxy-3-methylglutaryl-CoA
Step 1 of 1: hydroxymethylglutaryl-CoA lyase (EC 4.1.3.4). Genes: B0O95_10642 (A0A2P5KAB0)
  (3S)-3-hydroxy-3-methylglutaryl-CoA = acetoacetate + acetyl-CoA [RHEA:24404]
